# Phytohormone action > salicylic acid > perception and signal transduction > receptor protein (NPR3/4)

Organism: Oryza sativa Kitaake
Source: MapMan bin assignment (PLAZA 5.0)

Genes assigned to this bin (2):
- OsKitaake01g338900
- OsKitaake03g282000

Identifier: 11.8.2.1
Parent bin: Phytohormone action > salicylic acid > perception and signal transduction
